Glycerophosphodiester phosphodiesterase 1 (GDE1, UniProt Q3T0T0)

Organism: Bos taurus
EC: 3.1.4.-; 3.1.4.44

Function
Has glycerophosphoinositol phosphodiesterase activity. Hydrolyzes lysoglycerophospholipids to produce lysophosphatidic acid (LPA) and the corresponding amines. Has little or no activity towards glycerophosphocholine. GDE1 activity can be modulated by G-protein signaling pathways (By similarity).

Reactions catalysed
CDP-Choline => Glycerol 3-phosphate + Choline
Glycerylphosphorylethanolamine => Glycerol 3-phosphate + Ethanolamine